# Chromatin organisation > DNA methylation > RNA-directed DNA methylation (RdDM) pathway > RNA polymerase-V auxiliary factor (KTF1/SPT5L)

Organism: Actinidia chinensis
Source: MapMan bin assignment (PLAZA 5.0)

Genes assigned to this bin (1):
- Actinidia18543

Identifier: 12.5.1.5
Parent bin: Chromatin organisation > DNA methylation > RNA-directed DNA methylation (RdDM) pathway
